Organism: Phyllostachys edulis
Source: MapMan bin assignment (PLAZA 5.0)

Genes assigned to this bin (2):
- PH02Gene34479
- PH02Gene46419

MapMan bin: RNA processing > organelle machinery > plastidial mRNA stabilisation > ribonucleoprotein (CP31)
Identifier: 16.11.2.2
Parent bin: RNA processing > organelle machinery > plastidial mRNA stabilisation
